Benzoate degradation - Nocardia tengchongensis
KEGG pathway ntc00362
Organism: Nocardia tengchongensis (Prokaryotes > Bacteria > Actinomycetota > Nocardia)
Projected from a reference pathway through KEGG orthologs, so not all of it need apply to this organism.
Class: Metabolism > Xenobiotics biodegradation and metabolism

Reactions:
  2-Oxo-2,3-dihydrofuran-5-acetate => 3-Oxoadipate. 2-Oxo-2,3-dihydrofuran-5-acetate + H2O <=> 3-Oxoadipate (R02991, EC 3.1.1.24). Catalysed by 3-oxoadipate enol-lactonase: KHQ06_11325, KHQ06_01145.
  Cyclohexane-1-carboxylate => trans-4-Hydroxycyclohexanecarboxylate. Cyclohexane-1-carboxylate + 2 Reduced ferredoxin + Oxygen + 2 H+ <=> trans-4-Hydroxycyclohexanecarboxylate + 2 Oxidized ferredoxin + H2O (R13327, EC 1.14.15.40). Catalysed by 3-phenylpropionate/trans-cinnamate dioxygenase ferredoxin reductase component: KHQ06_35775.
  2-Hydroxymuconate semialdehyde => 2-Hydroxy-2,4-pentadienoate. 2-Hydroxy-2,4-pentadienoate + Formate <=> 2-Hydroxymuconate semialdehyde + H2O (R02604, EC 3.7.1.9). Catalysed by 2-hydroxymuconate-semialdehyde hydrolase: KHQ06_23915.
  2-Hydroxy-2,4-pentadienoate => 4-Hydroxy-2-oxopentanoate. 2-Hydroxy-2,4-pentadienoate + H2O <=> 4-Hydroxy-2-oxopentanoate (R02601, EC 4.2.1.80). Catalysed by 2-keto-4-pentenoate hydratase: KHQ06_03705.
  4-Hydroxy-2-oxopentanoate => Acetaldehyde + Pyruvate. Acetaldehyde + Pyruvate <=> 4-Hydroxy-2-oxopentanoate (R00750, EC 4.1.3.39). Catalysed by 4-hydroxy 2-oxovalerate aldolase: dmpG (KHQ06_03695), dmpG (KHQ06_23930).
  Acetaldehyde <=> Acetyl-CoA. Acetaldehyde + CoA + NAD+ <=> Acetyl-CoA + NADH + H+ (R00228, EC 1.2.1.10). Catalysed by acetaldehyde dehydrogenase: KHQ06_03700, KHQ06_23925.
  2-Hydroxymuconate <=> gamma-Oxalocrotonate (R03966, EC 5.3.2.6). Catalysed by 4-oxalocrotonate tautomerase: KHQ06_04245, KHQ06_11330.
  3-Oxoadipyl-CoA => Succinyl-CoA + Acetyl-CoA. Succinyl-CoA + Acetyl-CoA <=> CoA + 3-Oxoadipyl-CoA (R00829, EC 2.3.1.16). Catalysed by acetyl-CoA acyltransferase: KHQ06_05140, KHQ06_12910, KHQ06_22965, KHQ06_00890.
  2-Carboxy-2,5-dihydro-5-oxofuran-2-acetate <=> 2-Oxo-2,3-dihydrofuran-5-acetate. 2-Carboxy-2,5-dihydro-5-oxofuran-2-acetate <=> 2-Oxo-2,3-dihydrofuran-5-acetate + CO2 (R03470, EC 4.1.1.44). Catalysed by 4-carboxymuconolactone decarboxylase: KHQ06_07730.
  4-Hydroxybenzoate <=> 3,4-Dihydroxybenzoate. 4-Hydroxybenzoate + Oxygen + NADPH + H+ <=> 3,4-Dihydroxybenzoate + NADP+ + H2O (R01298, EC 1.14.13.2). Catalysed by p-hydroxybenzoate 3-monooxygenase: KHQ06_34510.
  3-Hydroxypimeloyl-CoA => 3-Oxopimeloyl-CoA. 3-Hydroxypimeloyl-CoA + NAD+ <=> 3-Oxopimeloyl-CoA + NADH + H+ (R05305, EC 1.1.1.35). Catalysed by 3-hydroxyacyl-CoA dehydrogenase / enoyl-CoA hydratase / 3-hydroxybutyryl-CoA epimerase: KHQ06_07385.
  3-Oxopimeloyl-CoA => Glutaryl-CoA. 3-Oxopimeloyl-CoA + CoA <=> Glutaryl-CoA + Acetyl-CoA (R05586, EC 2.3.1.16). Catalysed by acetyl-CoA acyltransferase: KHQ06_05140, KHQ06_12910, KHQ06_22965, KHQ06_00890.
  Glutaryl-CoA => Crotonoyl-CoA. Glutaryl-CoA + Electron-transferring flavoprotein <=> Crotonoyl-CoA + Reduced electron-transferring flavoprotein + CO2 (R02488, EC 1.3.8.6). Catalysed by glutaryl-CoA dehydrogenase: KHQ06_11555.
  Crotonoyl-CoA => (S)-3-Hydroxybutanoyl-CoA. (S)-3-Hydroxybutanoyl-CoA <=> Crotonoyl-CoA + H2O (R03026, EC 4.2.1.17). Catalysed by enoyl-CoA hydratase: KHQ06_00230, KHQ06_34705; 3-hydroxyacyl-CoA dehydrogenase / enoyl-CoA hydratase / 3-hydroxybutyryl-CoA epimerase: KHQ06_07385.
  (S)-3-Hydroxybutanoyl-CoA => Acetoacetyl-CoA. (S)-3-Hydroxybutanoyl-CoA + NADP+ <=> Acetoacetyl-CoA + NADPH + H+ (R01976, EC 1.1.1.157). Catalysed by 3-hydroxybutyryl-CoA dehydrogenase: KHQ06_11295, KHQ06_37175.
  Acetoacetyl-CoA => Acetyl-CoA. 2 Acetyl-CoA <=> CoA + Acetoacetyl-CoA (R00238, EC 2.3.1.16, 2.3.1.9). Catalysed by acetyl-CoA C-acetyltransferase: KHQ06_03455, KHQ06_03555, KHQ06_04795, KHQ06_05455, KHQ06_07380, KHQ06_11515, KHQ06_37955; acetyl-CoA acyltransferase: KHQ06_05140, KHQ06_12910, KHQ06_22965, KHQ06_00890.
  3-Hydroxybenzoate => 2,5-Dihydroxybenzoate. 3-Hydroxybenzoate + Oxygen + NADH + H+ <=> 2,5-Dihydroxybenzoate + NAD+ + H2O (R02589, EC 1.14.13.24). Catalysed by 3-hydroxybenzoate 6-monooxygenase: KHQ06_24185.
